selenate reduction

Organism: Zea mays Oh7B
Source: MaizeGDB_E2P2_Oh7B E2P2 pathway table (computationally predicted pathway/genome database)

Reactions in order:
1. selenate + ATP + 2 H+ => adenosine 5'-phosphoselenate + diphosphate (EC 2.7.7.4; RXN-12720)
   enzyme: sulfate adenylyltransferase, encoded by Zm00038ab047660, Zm00038ab058400, Zm00038ab090070, Zm00038ab142840, Zm00038ab148390, Zm00038ab187810, Zm00038ab218820, Zm00038ab227940
2. adenosine 5'-phosphoselenate + 2 glutathione => selenite + AMP + glutathione disulfide + 3 H+ (EC 1.8.4.9; RXN-12721)
   enzyme: adenylyl-sulfate reductase (glutathione), encoded by Zm00038ab108090, Zm00038ab330140
3. selenite + 4 glutathione + 2 H+ => selenodiglutathione + glutathione disulfide + 3 H2O (RXN-12864; spontaneous)
4. selenodiglutathione + NADPH + H+ => glutathioselenol + glutathione + NADP+ (EC 1.8.1; RXN-12865)
   no enzyme is linked to this step in the database
5. glutathioselenol + NADPH + H+ => hydrogen selenide + glutathione + NADP+ (EC 1.8.1; RXN-12867)
   no enzyme is linked to this step in the database

Genes (10): Zm00038ab047660, Zm00038ab058400, Zm00038ab090070, Zm00038ab142840, Zm00038ab148390, Zm00038ab187810, Zm00038ab218820, Zm00038ab227940, Zm00038ab108090, Zm00038ab330140

Identifier: PWY-6932
Synonyms: selenium metabolism; selenium assimilation
Pathway class: Selenium Metabolism
Linked pathways: hydrogen sulfide -> L-cysteine biosynthesis I
Evidence in the reference record: computational

Summary (from the reference record of this pathway):
General Background Selenium is an essential micronutrient for animals and humans but has not yet been proven to be an essential micronutrient for land plants [PMID 11683552, 16307305]. There is evidence, however, of Chlamydomonas proteins that contains a selenocysteine residue suggesting that algal species might also require Se0 [PMID 17105189, 12110581]. The health requirement of Se0 for humans and animals can be met by crops and forage plants that contain selenocompounds. Helianthus annuus among the oilseed crops was shown to be a good source for this micronutrient [PMID 15012198]. Despite its importance as a micronutrient, higher concentrations of Se0 are toxic to humans, other animals, and plants largely because transporters and enzymes involved in sulfur and sulfo-compound metabolism can often erroneously substitute Se0 for sulfur and can misincorporate seleno-amino acids into proteins [PMID 21913064, 12753978, 16661781]. In general, plants take up both selenate and selenite from soil. A series of reduction steps converts selenate to selenide / hydrogen selenide and this is assimilated into the seleno-amino acids selenocysteine and selenomethionine [PMID 19309459]. About This Pathway In many plant species the metabolism of selenium appears to mirror the metabolism of sulfur and often uses the same enzymes. Therefore, although this pathway has not been completely elucidated in plants, it has been built based on the comparable reductive sulfur assimilation pathway found in plants [PMID 16307305]. As in the sulfur reduction pathway, the ATP sulfurylase enzyme appears to catalyze the first step in selenium reduction. This claim is supported by the finding that overexpression of an Arabiopsis ATP sulfurylase promotes selenate reduction [PMID 9880353, 15941393]. The second step in the pathway is still being investigated. There is evidence for non-enzymatic conversion of adenosine 5'-phosphoselenate to selenite in vitro [PMID 328009], but selenite reductase activity has been observed in planta and has been measured in a number of selenium hyperaccumulators [PMID 15941393]. The latter part of the pathway is believed to differ from the parallel sulfur pathway. To date, there is no evidence that a sulfite reductase enzyme is needed to catalyze the transformation of selenite to hydrogen selenide in plants. Rather, evidence collected using pea chloroplasts suggests that this reaction can proceed non-enzymatically and uses both glutathione and NADPH as reducing agents. Expected intermediates are glutathioselenol and glutathioselenol. Analyses of the overall reduction of selenate to organic selenium suggest that the first step of selenate reduction is rate-limiting [PMID 9701603]. This pathway is believed to occur in the choloroplast [PMID 12753978].
